Phytohormone action > cytokinin > biosynthesis > adenylate isopentenyltransferase
Digitaria exilis, MapMan bin assignment (PLAZA 5.0)

Identifier: 11.4.1.1
Parent bin: Phytohormone action > cytokinin > biosynthesis

Genes assigned to this bin (5):
Dexi9B01G0003770, Dexi2A01G0007300, Dexi9A01G0004080, Dexi2B01G0006760, DexiUA01G0009030
